Organism: Ceratophyllum demersum
Source: MapMan bin assignment (PLAZA 5.0)

Genes assigned to this bin (1):
- CDE01G0394

MapMan bin: Protein homeostasis > ubiquitin-proteasome system > 26S proteasome > 20S core particle > beta-type components > component beta type-2
Identifier: 19.2.5.1.2.2
Parent bin: Protein homeostasis > ubiquitin-proteasome system > 26S proteasome > 20S core particle > beta-type components
